purine nucleobases degradation II (anaerobic) in Cladosiphon okamuranus
Subsystem of cokagem C.okamuranus carotenoid curated, a genome-scale metabolic model of Cladosiphon okamuranus. It holds 11 reactions and 23 genes.

1. formimidoyltetrahydrofolate cyclodeaminase (4.3.1.4-RXN)
   2 H+ + a 5-formiminotetrahydrofolate ⇌ a 5,10-methenyltetrahydrofolate + ammonium  (cytosol)
   Genes: g14069.t1

2. methenyltetrahydrofolate cyclohydrolase (METHENYLTHFCYCLOHYDRO-RXN)
   a 5,10-methenyltetrahydrofolate + H2O ⇌ an N10-formyl-tetrahydrofolate + H+  (cytosol)
   Genes: (g3398.t1) or (g8041.t1) or (g4304.t1) or (g8713.t1)

3. formyltetrahydrofolate deformylase (FORMYLTHFDEFORMYL-RXN)
   an N10-formyl-tetrahydrofolate + H2O → formate + H+ + a tetrahydrofolate  (cytosol)
   Genes: g13182.t1

4. Formate:NAD+ oxidoreductase (1.2.1.2-RXN)
   formate + NAD+ ⇌ NADH + CO2  (cytosol)
   Genes: g12678.t1

5. 5,10-methylenetetrahydrofolate:glycine hydroxymethyltransferase (GLYOHMETRANS-RXN)
   L-serine + a tetrahydrofolate ⇌ glycine + a 5,10-methylene-tetrahydrofolate + H2O  (cytosol)
   Genes: (g3390.t1) or (g18444.t1) or (g12652.t1)

6. methylenetetrahydrofolate dehydrogenase (NADP+) (METHYLENETHFDEHYDROG-NADP-RXN)
   NADP+ + a 5,10-methylene-tetrahydrofolate ⇌ a 5,10-methenyltetrahydrofolate + NADPH  (cytosol)
   Genes: (g3398.t1) or (g11088.t1) or (g8041.t1) or (g4304.t1) or (g8713.t1)

7. guanine deaminase (GUANINE-DEAMINASE-RXN)
   H+ + guanine + H2O → ammonium + xanthine  (cytosol)
   Genes: g18862.t1

8. xanthine:NAD+ oxidoreductase (RXN0-901)
   NAD+ + H2O + xanthine ⇌ NADH + urate + H+  (cytosol)
   Genes: (g7301.t1) or (g7288.t1) or (g7300.t1)

9. pyruvate oxidoreductase (PYRUFLAVREDUCT-RXN)
   2 an oxidized ferredoxin [iron-sulfur] cluster + pyruvate + CoA ⇌ acetyl-CoA + H+ + CO2 + 2 a reduced ferredoxin [iron-sulfur] cluster  (cytosol)
   Genes: (g6722.t1) or (g16637.t1) or (g14829.t1)

10. phosphate acetyltransferase (PHOSACETYLTRANS-RXN)
   acetyl-CoA + phosphate ⇌ CoA + acetyl phosphate  (cytosol)
   Genes: (g5940.t1) or (g5940.t2) or (g9593.t1)

11. L-serine ammonia-lyase (RXN-15125)
   L-serine → 2-aminoprop-2-enoate + H2O  (cytosol)
   Genes: (g4726.t1) or (g8684.t1)

Genes: g12678.t1, g14069.t1, g13182.t1, g3390.t1, g18444.t1, g12652.t1, g18862.t1, g3398.t1, g8041.t1, g4304.t1, g8713.t1, g11088.t1, g5940.t1, g5940.t2, g9593.t1, g6722.t1, g16637.t1, g14829.t1, g4726.t1, g8684.t1, g7301.t1, g7288.t1, g7300.t1